EMBL GEMs Pseudoduganella violaceinigra DSM 15887: 4 hydroxyphenylacetate catabolism
Organism: Pseudoduganella violaceinigra DSM 15887
7 reactions and 4 genes.
The model file names no subsystems; reactions are grouped by the subsystem or pathway that their identifiers have in BiGG, VMH, KEGG or MetaCyc, so a group may be only a fragment of its pathway.

1. 4 hydroxyphenylacetate 3 monooxygenase FADH2, EC 1.14.14.9
   FADH2 + O2 + 4-Hydroxyphenylacetate -> FAD + H2O + 3-4-Dihydroxyphenylacetate  (cytosol)
   Genes: WP_028103600.1

2. 3 4 dihydroxyphenylacetate 2 3 dioxygenase, EC 1.13.11.15
   O2 + 3-4-Dihydroxyphenylacetate -> H+ + 2-Hydroxy-5-carboxymethylmuconate-Semialdehyde  (cytosol)

3. 4 carboxy 2 hydroxymuconate 6 semialdehyde dehydrogenase, EC 1.2.1.60
   H2O + NAD+ + 2-Hydroxy-5-carboxymethylmuconate-Semialdehyde -> 2 H+ + NADH + 5-Carboxymethyl-2-hydroxymuconate  (cytosol)

4. 4 hydroxyphenylacetate 3 monooxygenase nadh, EC 1.14.14.9
   H+ + NADH + O2 + 4-Hydroxyphenylacetate -> H2O + NAD+ + 3-4-Dihydroxyphenylacetate  (cytosol)
   Genes: WP_028103600.1

5. 5 carboxy 2 oxohept 3 enedioate decarboxylation
   H+ + 5-Carboxy-2-oxohept-3-enedioate -> CO2 + 2-Hydroxyhepta-2-4-dienedioate  (cytosol)
   Genes: WP_028101950.1 or WP_028103910.1 or WP_028105008.1

6. 2hh24dd hydratase
   H2O + 2-Hydroxyhepta-2-4-dienedioate -> 4-Hydroxy-2-ketopimelate  (cytosol)

7. 4h2kpi Lyase, EC 4.1.2.52
   4-Hydroxy-2-ketopimelate -> Pyruvate + Succinic semialdehyde  (cytosol)